Pathway: Lipoic acid metabolism - Thiobacillus denitrificans
KEGG pathway tbd00785
Organism: Thiobacillus denitrificans (Prokaryotes > Bacteria > Betaproteobacteria > Thiobacillus)
Derived from the reference map by orthology, which does not show that the pathway is active here.
Class: Metabolism > Metabolism of cofactors and vitamins

Lipoic acid biosynthesis, plants and bacteria, octanoyl-ACP => dihydrolipoyl-E2/H (module M00881, complete in this genome)
(1) Octanoyl-[acp] => [Lipoyl-carrier protein E2]-N6-octanoyl-L-lysine. Octanoyl-[acp] + Lipoyl-carrier protein E2 <=> [Lipoyl-carrier protein E2]-N6-octanoyl-L-lysine + Acyl-carrier protein (R12427, EC 2.3.1.181). Catalysed by lipoyl(octanoyl) transferase: Tbd_0269.
(2) [Lipoyl-carrier protein E2]-N6-octanoyl-L-lysine => Enzyme N6-(dihydrolipoyl)lysine. [Lipoyl-carrier protein E2]-N6-octanoyl-L-lysine + [Fe-S] cluster scaffold protein carrying a [4Fe-4S]2+ cluster + 2 S-Adenosyl-L-methionine + 2 Reduced [2Fe-2S] ferredoxin + 8 H+ <=> Enzyme N6-(dihydrolipoyl)lysine + [Fe-S] cluster scaffold protein + 2 Hydrogen sulfide + 4 Fe2+ + 2 L-Methionine + 2 5'-Deoxyadenosine + 2 Oxidized [2Fe-2S] ferredoxin (R12423, EC 2.8.1.8). Catalysed by lipoyl synthase: Tbd_0274.
(3) From the substrate of step 1: Octanoyl-[acp] => [Glycine cleavage system H]-N6-octanoyl-L-lysine. Octanoyl-[acp] + Glycine cleavage system H <=> [Glycine cleavage system H]-N6-octanoyl-L-lysine + Acyl-carrier protein (R12428, EC 2.3.1.181). Catalysed by lipoyl(octanoyl) transferase: Tbd_0269.
(4) [Glycine cleavage system H]-N6-octanoyl-L-lysine => Dihydrolipoylprotein. [Glycine cleavage system H]-N6-octanoyl-L-lysine + [Fe-S] cluster scaffold protein carrying a [4Fe-4S]2+ cluster + 2 S-Adenosyl-L-methionine + 2 Reduced [2Fe-2S] ferredoxin + 8 H+ <=> Dihydrolipoylprotein + [Fe-S] cluster scaffold protein + 2 Hydrogen sulfide + 4 Fe2+ + 2 L-Methionine + 2 5'-Deoxyadenosine + 2 Oxidized [2Fe-2S] ferredoxin (R12424, EC 2.8.1.8). Catalysed by lipoyl synthase: Tbd_0274.

Glycine cleavage system (module M00621, complete in this genome)
(1) Glycine + Lipoylprotein <=> [Protein]-S8-aminomethyldihydrolipoyllysine + CO2 (R03425, EC 1.4.4.2). Catalysed by glycine cleavage system P protein (glycine dehydrogenase) subunit 1: Tbd_0176; glycine cleavage system P protein (glycine dehydrogenase) subunit 2: Tbd_0173.
(2) [Protein]-S8-aminomethyldihydrolipoyllysine + Tetrahydrofolate <=> Dihydrolipoylprotein + 5,10-Methylenetetrahydrofolate + Ammonia (R04125, EC 2.1.2.10). Catalysed by glycine cleavage system T protein (aminomethyltransferase): Tbd_0178.
(3) Dihydrolipoylprotein <=> Lipoylprotein. Dihydrolipoylprotein + NAD+ <=> Lipoylprotein + NADH + H+ (R03815, EC 1.8.1.4). Catalysed by dihydrolipoyl dehydrogenase: Tbd_0652.
(4) From the substrate of step 2: Glycine + Tetrahydrofolate => Ammonia + 5,10-Methylenetetrahydrofolate. Glycine + Tetrahydrofolate + NAD+ <=> 5,10-Methylenetetrahydrofolate + Ammonia + CO2 + NADH + H+ (R01221, EC 1.4.1.27). Catalysed by glycine cleavage system P protein (glycine dehydrogenase) subunit 1: Tbd_0176; glycine cleavage system P protein (glycine dehydrogenase) subunit 2: Tbd_0173; dihydrolipoyl dehydrogenase: Tbd_0652; glycine cleavage system T protein (aminomethyltransferase): Tbd_0178; glycine cleavage system H protein: Tbd_0177.

Pyruvate oxidation, pyruvate => acetyl-CoA (module M00307, complete in this genome)
(1) Pyruvate + Thiamin diphosphate => 2-(alpha-Hydroxyethyl)thiamine diphosphate. Pyruvate + Thiamin diphosphate <=> 2-(alpha-Hydroxyethyl)thiamine diphosphate + CO2 (R00014, EC 1.2.4.1). Catalysed by pyruvate dehydrogenase E1 component subunit alpha: Tbd_0655; pyruvate dehydrogenase E1 component subunit beta: Tbd_0654.
(2) 2-(alpha-Hydroxyethyl)thiamine diphosphate + Enzyme N6-(lipoyl)lysine <=> [Dihydrolipoyllysine-residue acetyltransferase] S-acetyldihydrolipoyllysine + Thiamin diphosphate (R03270, EC 1.2.4.1). Catalysed by pyruvate dehydrogenase E1 component subunit alpha: Tbd_0655; pyruvate dehydrogenase E1 component subunit beta: Tbd_0654.
(3) [Dihydrolipoyllysine-residue acetyltransferase] S-acetyldihydrolipoyllysine => Acetyl-CoA + Enzyme N6-(dihydrolipoyl)lysine. Reaction R02569. No gene is listed for this step.
  Alternative to steps 1-3: Pyruvate => Acetyl-CoA. Pyruvate + CoA + NAD+ <=> Acetyl-CoA + CO2 + NADH + H+ (R00209, EC 1.2.1.104). Catalysed by pyruvate dehydrogenase E1 component subunit alpha: Tbd_0655; pyruvate dehydrogenase E1 component subunit beta: Tbd_0654; dihydrolipoyl dehydrogenase: Tbd_0652. Alternatively: 2 Reduced ferredoxin + Acetyl-CoA + CO2 + 2 H+ <=> 2 Oxidized ferredoxin + Pyruvate + CoA (R01196, EC 1.2.7.1). Catalysed by pyruvate-ferredoxin/flavodoxin oxidoreductase: Tbd_2468. Alternatively: Pyruvate + CoA + Oxidized flavodoxin <=> Acetyl-CoA + CO2 + Reduced flavodoxin (R10866, EC 1.2.8.1). Catalysed by pyruvate-ferredoxin/flavodoxin oxidoreductase: Tbd_2468.
(4) Enzyme N6-(dihydrolipoyl)lysine <=> Enzyme N6-(lipoyl)lysine. Enzyme N6-(dihydrolipoyl)lysine + NAD+ <=> Enzyme N6-(lipoyl)lysine + NADH + H+ (R07618, EC 1.8.1.4). Catalysed by dihydrolipoyl dehydrogenase: Tbd_0652.

Further reactions
  2-Oxoglutarate + Thiamin diphosphate => 3-Carboxy-1-hydroxypropyl-ThPP. 2-Oxoglutarate + Thiamin diphosphate <=> 3-Carboxy-1-hydroxypropyl-ThPP + CO2 (R00621, EC 1.2.4.2). Catalysed by 2-oxoglutarate dehydrogenase E1 component: Tbd_1188.
  3-Carboxy-1-hydroxypropyl-ThPP + Enzyme N6-(lipoyl)lysine <=> [Dihydrolipoyllysine-residue succinyltransferase] S-succinyldihydrolipoyllysine + Thiamin diphosphate (R03316, EC 1.2.4.2). Catalysed by 2-oxoglutarate dehydrogenase E1 component: Tbd_1188.
  [Dihydrolipoyllysine-residue succinyltransferase] S-glutaryldihydrolipoyllysine => Enzyme N6-(dihydrolipoyl)lysine + Glutaryl-CoA. Glutaryl-CoA + Enzyme N6-(dihydrolipoyl)lysine <=> CoA + [Dihydrolipoyllysine-residue succinyltransferase] S-glutaryldihydrolipoyllysine (R02571, EC 2.3.1.61). Catalysed by 2-oxoglutarate dehydrogenase E2 component (dihydrolipoamide succinyltransferase): Tbd_1189.
  [Dihydrolipoyllysine-residue succinyltransferase] S-succinyldihydrolipoyllysine => Succinyl-CoA + Enzyme N6-(dihydrolipoyl)lysine. Succinyl-CoA + Enzyme N6-(dihydrolipoyl)lysine <=> CoA + [Dihydrolipoyllysine-residue succinyltransferase] S-succinyldihydrolipoyllysine (R02570, EC 2.3.1.61). Catalysed by 2-oxoglutarate dehydrogenase E2 component (dihydrolipoamide succinyltransferase): Tbd_1189.

Modules complete in this genome
  Glycine cleavage system (M00621)
  Pyruvate oxidation, pyruvate => acetyl-CoA (M00307)
  Lipoic acid biosynthesis, plants and bacteria, octanoyl-ACP => dihydrolipoyl-E2/H (M00881)
